Folate biosynthesis in unclassified Alistipes (metagenomic species pangenome msp_1083)
Subsystem of Gut microbiome atlas model msp_1083, a genome-scale metabolic model of unclassified Alistipes (metagenomic species pangenome msp_1083). It holds 12 reactions.
The model file names no subsystems; reactions are grouped by the subsystem or pathway that their identifiers have in BiGG, VMH, KEGG or MetaCyc, so a group may be only a fragment of its pathway.

1. GTP 7,8-8,9-dihydrolase, EC 3.5.4.16
   H2O + GTP → Formamidopyrimidine nucleoside triphosphate  (cytosol)

2. Formamidopyrimidine nucleoside triphosphate 7,8-8,9-dihydrolase, EC 3.5.4.16
   H2O + Formamidopyrimidine nucleoside triphosphate ⇌ Formate + H+ + 2,5-Diaminopyrimidine nucleoside triphosphate  (cytosol)

3. GTP 7,8-8,9-dihydrolase, EC 3.5.4.16, 6.-.-.-
   2,5-Diaminopyrimidine nucleoside triphosphate ⇌ 2,5-Diamino-6-(5'-triphosphoryl-3',4'-trihydroxy-2'-oxopentyl)- amino-4-oxopyrimidine  (cytosol)

4. 2-Amino-4-hydroxy-6-(erythro-1,2,3-trihydroxypropyl), EC 3.5.4.16
   2,5-Diamino-6-(5'-triphosphoryl-3',4'-trihydroxy-2'-oxopentyl)- amino-4-oxopyrimidine → H2O + 7,8-Dihydroneopterin 3'-triphosphate  (cytosol)

5. 2-Amino-4-hydroxy-6-(erythro-1,2,3-trihydroxypropyl), EC 4.2.3.12
   7,8-Dihydroneopterin 3'-triphosphate ⇌ H+ + Triphosphate + 6-Pyruvoyltetrahydropterin  (cytosol)

6. 2-Amino-4-hydroxy-6-(erythro-1,2,3-trihydroxypropyl), EC 3.1.3.1
   3 H2O + 7,8-Dihydroneopterin 3'-triphosphate → 3 Phosphate + 3 H+ + Dihydroneopterin  (cytosol)

7. 2-Amino-4-hydroxy-6-(D-erythro-1,2,3-trihydroxypropyl)-7,8-, EC 4.1.2.25
   Dihydroneopterin ⇌ Glycolaldehyde + 6-hydroxymethyl dihydropterin  (cytosol)

8. 2-Amino-4-hydroxy-6-hydroxymethyl-7,8-dihydropteridine:4-, EC 2.5.1.15
   ABEE + 6-hydroxymethyl dihydropterin → H2O + Dihydropteroate  (cytosol)

9. 7,8-dihydropteroate:L-glutamate ligase (ADP-forming), EC 6.3.2.12, 6.3.2.17
   ATP + L-Glutamate + Dihydropteroate → ADP + Phosphate + H+ + Dihydrofolate  (cytosol)

10. ATP:2-amino-4-hydroxy-6-hydroxymethyl-7,8-dihydropteridine, EC 2.7.6.3
   ATP + 6-hydroxymethyl dihydropterin → AMP + 2-Amino-4-hydroxy-6-hydroxymethyl-7-8-dihydropteridinediphosphate  (cytosol)

11. 2-Amino-4-hydroxy-6-hydroxymethyl-7,8-dihydropteridine-, EC 2.5.1.15
   ABEE + 2-Amino-4-hydroxy-6-hydroxymethyl-7-8-dihydropteridinediphosphate → PPi + Dihydropteroate  (cytosol)

12. Tetrahydrofolate:L-glutamate gamma-ligase (ADP-forming), EC 6.3.2.17
   ATP + L-Glutamate + Tetrahydrofolate → ADP + Phosphate + H+ + THF-L-glutamate  (cytosol)